Arginine and proline metabolism in Acinetobacter proteolyticus
Subsystem of 1217713.3 (emmamglass/ProbioticsAndWomensHealth), a genome-scale metabolic model of Acinetobacter proteolyticus. It holds 36 reactions and 48 genes.
The model file names no subsystems; reactions are grouped by the subsystem or pathway that their identifiers have in BiGG, VMH, KEGG or MetaCyc, so a group may be only a fragment of its pathway.
Identifiers like ads:FPL17_04415 are KEGG genes, often of other species, which seem to stand in for this genome's matching genes.

1. 2-N-acetyl-L-ornithine:2-oxoglutarate 5-aminotransferase (rxn30089_c), EC 2.6.1.11
   2-Oxoglutarate + N-Acetylornithine <-> 2-Acetamido-5-oxopentanoate + L-Glutamate  (cytosol)
   Genes: ads:FPL17_04415

2. L-Glutamate 5-semialdehyde:NAD+ oxidoreductase (rxn33820_c), EC 1.2.1.88, 1.5.1.12
   L-Glutamate5-semialdehyde + H2O + NAD <-> NADH + L-Glutamate + 2 H+  (cytosol)
   Genes: ads:FPL17_06770

3. Amino-Acid N-Acetyltransferase (rxn33610_c), EC 2.3.1.1
   Acetyl-CoA + L-Glutamate -> N-Acetyl-L-glutamate + CoA + H+  (cytosol)
   Genes: mup:A0256_17880 or aaq:AOC05_16360 or ads:FPL17_14070 or ads:FPL17_10825 or brv:CFK39_14470 or dav:DESACE_03565 or pars:DRW48_01745 or aex:Astex_3822

4. 2-N-acetyl-L-ornithine:L-glutamate N-acetyltransferase (rxn38121_c), EC 2.3.1.35
   L-Glutamate + N-Acetylornithine <-> Ornithine + N-Acetyl-L-glutamate  (cytosol)
   Genes: ads:FPL17_10825

5. Carbamoyl-phosphate:L-ornithine carbamoyltransferase (rxn28051_c), EC 2.1.3.3
   Ornithine + Carbamoylphosphate -> Citrulline + Phosphate + H+  (cytosol)
   Genes: ads:FPL17_06110

6. Ornithine Decarboxylase (rxn31977_c), EC 4.1.1.17
   Ornithine + H+ -> CO2 + Putrescine  (cytosol)
   Genes: nsh:GXM_10276

7. glutamate putrescine ligase (rxn05123_c), EC 6.3.1.11
   Putrescine + ATP + L-Glutamate -> gamma-L-Glutamylputrescine + ADP + Phosphate + H+  (cytosol)
   Genes: ads:FPL17_18450

8. rxn05124 (rxn05124_c), EC 1.4.3.-, 1.4.3.M3
   gamma-L-Glutamylputrescine + H2O + O2 -> gamma-glutamyl-gamma-butyraldehyde + NH3 + H2O2  (cytosol)
   Genes: bac:BamMC406_5161 or ads:FPL17_06890

9. Acetyl-Coa:Putrescine N-Acetyltransferase (rxn00855_c), EC 2.3.1.57
   Acetyl-CoA + Putrescine -> N-Acetylputrescine + CoA + H+  (cytosol)
   Genes: nib:GU926_15540 or bmur:ABE28_010245

10. N-Acetylputrescine:oxygen (rxn31997_c), EC 1.4.3.4
   H2O + O2 + N-Acetylputrescine -> NH3 + H2O2 + N4-Acetylaminobutanal  (cytosol)
   Genes: tom:BWR18_15485

11. N4-Acetylaminobutanal:NAD+ oxidoreductase (rxn33696_c), EC 1.2.1.3
   N4-Acetylaminobutanal + H2O + NAD <-> 4-Acetamidobutanoate + NADH + 2 H+  (cytosol)
   Genes: bme:BMEII0141 or bxe:Bxe_A0172

12. putrescine:pyruvate aminotransferase (rxn14077_c), EC 2.6.1.-, 2.6.1.113, 2.6.1.29
   Pyruvate + Putrescine <-> L-Alanine + 4-Aminobutanal  (cytosol)
   Genes: aber:BSR55_14320

13. 4-Aminobutyraldehyde:NAD+ oxidoreductase (rxn33132_c), EC 1.2.1.3
   4-Aminobutanal + H2O + NADP <-> GABA + NADPH + 2 H+  (cytosol)
   Genes: bme:BMEII0141 or bxe:Bxe_A0172

14. 1-pyrroline dehydrogenase (rxn30209_c), EC 1.2.1.-, 1.2.1.19, 1.2.1.3
   H2O + NAD + 4-Aminobutanal <-> NADH + 2 H+ + GABA  (cytosol)
   Genes: bme:BMEII0141 or bxe:Bxe_A0172

15. L-Ornithine Ammonia-Lyase (Cyclizing; L-Proline-Forming) (rxn00471_c), EC 4.3.1.12
   Ornithine -> L-Proline + NH3  (cytosol)
   Genes: car:cauri_1343

16. 1-pyrroline-5-carboxylate reductase (rxn38909_c), EC 1.5.1.2
   L-Proline + NADP <-> NADPH + 2 H+ + 1-Pyrroline-5-carboxylate  (cytosol)
   Genes: ads:FPL17_11085

17. 1-pyrroline-5-carboxylate reductase (rxn38910_c), EC 1.5.1.2
   NAD + L-Proline <-> NADH + 2 H+ + 1-Pyrroline-5-carboxylate  (cytosol)
   Genes: ads:FPL17_11085

18. ACETYLGLUTKIN-RXN (rxn30332_c), EC 2.7.2.8
   ATP + N-Acetyl-L-glutamate <-> n-acetylglutamyl-phosphate + ADP  (cytosol)
   Genes: ads:FPL17_09815

19. N-Acetyl-G-Glutamyl-Phosphate Reductase, Irreversible, Mitochondrial (rxn30339_c), EC 1.2.1.38
   NADPH + H+ + n-acetylglutamyl-phosphate <-> NADP + Phosphate + 2-Acetamido-5-oxopentanoate  (cytosol)
   Genes: ads:FPL17_04585

20. N-Succinyl-L-Glutamate Amidohydrolase (rxn32708_c), EC 3.5.1.96
   N-Succinyl-L-glutamate + H2O <-> L-Glutamate + Succinate  (cytosol)
   Genes: ads:FPL17_08905

21. ATP-L-glutamate 5-phosphotransferase (rxn38123_c), EC 2.7.2.11
   ATP + L-Glutamate <-> L-Glutamyl 5-phosphate + ADP  (cytosol)
   Genes: ads:FPL17_01305

22. Glutamate-5-Semialdehyde Dehydrogenase, Glyoxysome (rxn34567_c), EC 1.2.1.41
   NADPH + H+ + L-Glutamyl 5-phosphate -> NADP + Phosphate + L-Glutamate5-semialdehyde  (cytosol)
   Genes: ads:FPL17_16940

23. L-erythro-4-Hydroxyglutamate:2-oxoglutarate aminotransferase (rxn32253_c), EC 2.6.1.1, 2.6.1.23
   (2S,4R)-2-amino-4-hydroxypentanedioate + 2-Oxoglutarate <-> (2R)-2-hydroxy-4-oxopentanedioate + L-Glutamate  (cytosol)
   Genes: ads:FPL17_01245

24. N2-Succinyl-L-Ornithine:2-Oxoglutarate 5-Aminotransferase (rxn33174_c), EC 2.6.1.13, 2.6.1.81
   N2-Succinyl-L-ornithine + 2-Oxoglutarate <-> N-Succinyl-L-glutamate 5-semialdehyde + L-Glutamate  (cytosol)
   Genes: ads:FPL17_08925

25. N-Succinyl-L-Glutamate 5-Semialdehyde:Nad+ Oxidoreductase (rxn32844_c), EC 1.2.1.-, 1.2.1.71
   H2O + NAD + N-Succinyl-L-glutamate 5-semialdehyde <-> NADH + 2 H+ + N-Succinyl-L-glutamate  (cytosol)
   Genes: ads:FPL17_08915

26. 4-Guanidinobutanamide amidohydrolase (rxn38142_c), EC 3.5.1.4
   4-Guanidinobutanamide + H2O -> 4-Guanidinobutanoate + NH3  (cytosol)
   Genes: ads:FPL17_06420 or lagg:B0E33_10030 or ads:FPL17_09155 or vei:Veis_0353

27. 4-Guanidinobutanoate amidinohydrolase (rxn01462_c), EC 3.5.3.7
   H2O + 4-Guanidinobutanoate -> Urea + GABA  (cytosol)
   Genes: pkc:PKB_3994

28. Urea:carbon-dioxide ligase (ADP-forming) (rxn35318_c), EC 6.3.4.6
   ATP + Urea + H2CO3 <-> ADP + Phosphate + H+ + Allophanate  (cytosol)
   Genes: aug:URS_1951 or ads:FPL17_04770

29. Urea-1-carboxylate amidohydrolase (rxn00002_c), EC 3.5.1.54
   Allophanate + H2O + 3 H+ -> 2 CO2 + 2 NH3  (cytosol)
   Genes: acb:A1S_1269 or ndp:E2C04_14660 or ads:FPL17_04765

30. L-erythro-4-Hydroxyglutamate:NAD+ oxidoreductase (rxn03424_c), EC 1.5.1.12, 1.5.99.8
   4-Hydroxy-L-glutamate + NADH + 2 H+ <-> L-4-Hydroxyglutamatesemialdehyde + H2O + NAD  (cytosol)
   Genes: ads:FPL17_06770

31. AGMATINE-DEIMINASE-RXN (rxn30602_c), EC 3.5.3.12
   Agmatine + H2O -> N-Carbamoylputrescine + NH3  (cytosol)
   Genes: kin:AB182_26740 or agu:AS4_09890 or atn:FM020_03915

32. HPROa (rxn30397_c), EC 1.5.1.2
   trans-4-Hydroxy-L-proline + NAD <-> 3-Hydroxy-L-1-pyrroline-5-carboxylate + NADH + 2 H+  (cytosol)
   Genes: ads:FPL17_11085

33. L-hydroxyproline dehydrogenase (NADP) (rxn30398_c), EC 1.5.1.2
   NADP + trans-4-Hydroxy-L-proline <-> NADPH + 2 H+ + 3-Hydroxy-L-1-pyrroline-5-carboxylate  (cytosol)
   Genes: ads:FPL17_11085

34. Succinyl-Coa:L-Arginine N2-Succinyltransferase (rxn33032_c), EC 2.3.1.109
   L-Arginine + Succinyl-CoA -> N2-Succinyl-L-arginine + CoA + H+  (cytosol)
   Genes: ads:FPL17_01860 or ads:FPL17_08920

35. N2-Succinyl-L-Arginine Iminohydrolase (Decarboxylating) (rxn33730_c), EC 2.6.1.69, 3.5.3.23
   2 H2O + 2 H+ + N2-Succinyl-L-arginine -> CO2 + 2 NH3 + N2-Succinyl-L-ornithine  (cytosol)
   Genes: ads:FPL17_08910

36. 1-Pyrroline-4-hydroxy-2-carboxylate aminohydrolase (decyclizing) (rxn01635_c), EC 3.5.4.22
   NH3 + 2,5-Dioxopentanoate -> 1-Pyrroline-4-hydroxy-2-carboxylate + H2O + H+  (cytosol)
   Genes: bmeg:BG04_5802

Genes: ads:FPL17_04415, ads:FPL17_06420, lagg:B0E33_10030, ads:FPL17_09155, vei:Veis_0353, ads:FPL17_06110, ads:FPL17_06770, bac:BamMC406_5161, ads:FPL17_06890, kin:AB182_26740, agu:AS4_09890, atn:FM020_03915, mup:A0256_17880, aaq:AOC05_16360, ads:FPL17_14070, ads:FPL17_10825, brv:CFK39_14470, dav:DESACE_03565, pars:DRW48_01745, aex:Astex_3822, ads:FPL17_11085, bme:BMEII0141, bxe:Bxe_A0172, ads:FPL17_08905, ads:FPL17_01305, ads:FPL17_01245, ads:FPL17_18450, pkc:PKB_3994, nsh:GXM_10276, acb:A1S_1269, ndp:E2C04_14660, ads:FPL17_04765, ads:FPL17_09815, nib:GU926_15540, bmur:ABE28_010245, tom:BWR18_15485, ads:FPL17_04585, ads:FPL17_01860, ads:FPL17_08920, aug:URS_1951, ads:FPL17_04770, ads:FPL17_08925, ads:FPL17_08915, ads:FPL17_16940, bmeg:BG04_5802, aber:BSR55_14320, ads:FPL17_08910, car:cauri_1343